Pathway: Ribosome - Halorussus vallis
KEGG pathway haxy03010
Organism: Halorussus vallis (Prokaryotes > Archaea > Methanobacteriota > Halorussus)
Genes are placed on KEGG's reference pathway by orthology. The organism may not use every step.
Class: Genetic Information Processing > Translation

## Genes
rpsB (NGM07_00660): 30S ribosomal protein S2 [K02967]
NGM07_07180: 30S ribosomal protein S3 [K02982]
NGM07_00710: 30S ribosomal protein S4 [K02986]
NGM07_07110: 30S ribosomal protein S5 [K02988]
NGM07_15030: 30S ribosomal protein S7 [K02992]
NGM07_07135: 30S ribosomal protein S8 [K02994]
NGM07_00680: 30S ribosomal protein S9 [K02996]
rpsJ (NGM07_15090): 30S ribosomal protein S10 [K02946]
NGM07_00705: 30S ribosomal protein S11 [K02948]
NGM07_15025: 30S ribosomal protein S12 [K02950]
NGM07_00715: 30S ribosomal protein S13 [K02952]
NGM07_07140: 30S ribosomal protein S14 [K02954]
NGM07_19160: 30S ribosomal protein S15 [K02956]
NGM07_07165: 30S ribosomal protein S17 [K02961]
NGM07_07190: 30S ribosomal protein S19 [K02965]
NGM07_19145: 30S ribosomal protein S3ae [K02984]
NGM07_07150: 30S ribosomal protein S4e [K02987]
NGM07_13855: 30S ribosomal protein S6e [K02991]
NGM07_06605: 30S ribosomal protein S8e [K02995]
NGM07_05245: 30S ribosomal protein S17e [K02962]
NGM07_10075: 30S ribosomal protein S19e [K02966]
NGM07_10010: 30S ribosomal protein S24e [K02974]
NGM07_18295: 30S ribosomal protein S27e [K02978]
NGM07_10015: 30S ribosomal protein S27ae [K02977]
NGM07_20695: hypothetical protein [K02977]
NGM07_03195: 30S ribosomal protein S28e [K02979]
NGM07_00835: 50S ribosomal protein L1 [K02863]
NGM07_07195: 50S ribosomal protein L2 [K02886]
NGM07_07210: 50S ribosomal protein L3 [K02906]
NGM07_07145: 50S ribosomal protein L5 [K02931]
NGM07_07130: 50S ribosomal protein L6 [K02933]
NGM07_00830: 50S ribosomal protein L10 [K02864]
NGM07_00845: 50S ribosomal protein L11 [K02867]
rpl12p (NGM07_00825): 50S ribosomal protein P1 [K02869]
NGM07_00685: 50S ribosomal protein L13 [K02871]
NGM07_07160: 50S ribosomal protein L14 [K02874]
NGM07_07100: 50S ribosomal protein L15 [K02876]
NGM07_07115: 50S ribosomal protein L18 [K02881]
NGM07_07185: 50S ribosomal protein L22 [K02890]
NGM07_07200: 50S ribosomal protein L23 [K02892]
rplX (NGM07_07155): 50S ribosomal protein L24 [K02895]
rpmC (NGM07_07175): 50S ribosomal protein L29 [K02904]
rpmD (NGM07_07105): 50S ribosomal protein L30 [K02907]
rpl4p (NGM07_07205): 50S ribosomal protein L4 [K02930]
rpl7ae (NGM07_03190): 50S ribosomal protein L7Ae [K02936]
NGM07_14885: 50S ribosomal protein L16 [K02866]
NGM07_15615: 50S ribosomal protein L15e [K02877]
NGM07_00690: 50S ribosomal protein L18e [K02883]
NGM07_07120: 50S ribosomal protein L19e [K02885]
NGM07_03295: 50S ribosomal protein L21e [K02889]
NGM07_03200: 50S ribosomal protein L24e [K02896]
NGM07_10995: 50S ribosomal protein L31e [K02910]
NGM07_07125: 50S ribosomal protein L32e [K02912]
NGM07_06140: 50S ribosomal protein L37e [K02922]
NGM07_15830: 50S ribosomal protein L37ae [K02921]
NGM07_10990: 50S ribosomal protein L39e [K02924]
NGM07_10405: 50S ribosomal protein L40e [K02927]
NGM07_18300: 50S ribosomal protein L44e [K02929]
rpl18a (NGM07_11020): 50S ribosomal protein L18Ae [K02944]
NGM07_22410: 23S ribosomal RNA [K01980]
NGM07_12055: 23S ribosomal RNA [K01980]
